# Vesicle trafficking > Golgi-ER retrograde trafficking > vesicle tethering > COG tethering complex > component COG7

Organism: Cenchrus purpureus
Source: MapMan bin assignment (PLAZA 5.0)

Genes assigned to this bin (2):
- GWHGAORA029146
- GWHGAORA057313

Identifier: 22.2.3.1.7
Parent bin: Vesicle trafficking > Golgi-ER retrograde trafficking > vesicle tethering > COG tethering complex
